EMBL GEMs Gracilimonas tropica DSM 19535: Polyprenyl Metabolism
Organism: Gracilimonas tropica DSM 19535
3 reactions and 2 genes.
The model file names no subsystems; reactions are grouped by the subsystem or pathway that their identifiers have in BiGG, VMH, KEGG or MetaCyc, so a group may be only a fragment of its pathway.

1. Decaprenyl synthase (DPPS), EC 2.5.1.91
   Farnesyl diphosphate + 7 Isopentenyl diphosphate -> 7 Diphosphate + All trans Decaprenyl diphosphate  (cytosol)
   Genes: WP_020401732.1

2. Undecaprenyl-diphosphate synthase (UDPDPS)
   Isopentenyl diphosphate + All trans Decaprenyl diphosphate -> Diphosphate + Undecaprenyl diphosphate  (cytosol)
   Genes: WP_020401732.1

3. 2C-methyl-D-erythritol 2,4 cyclodiphosphate dehydratase (MECDPDH)
   2-C-methyl-D-erythritol 2,4-cyclodiphosphate + H+ -> 1-hydroxy-2-methyl-2-(E)-butenyl 4-diphosphate + H2O  (cytosol)
   Genes: WP_020402121.1